Type VII secretion system in Aeromicrobium erythreum AR18

Genome GCF_001509405.1 (Actinomycetota); 2 of 11 orthologous groups present.

- EccB, Type VII secretion system protein EccB (COG6049): Aeryth_RS15005 (WP_067860365.1, 453 aa)
- EccC, Type VII secretion system protein EccC (COG6062): Aeryth_RS14950 (WP_067860347.1, 1322 aa)
Not found in this genome: EccA (COG1223), EccE (COG6050), EspE (COG6052), EspF (COG6053), EspG (COG6054), EspH (COG6055), EspJ (COG6056), EspK (COG6057), EssA (COG6051)
